A KEGG organism pathway
Organism: Pseudarthrobacter phenanthrenivorans (Prokaryotes > Bacteria > Actinomycetota > Pseudarthrobacter)
Genes are placed on KEGG's reference pathway by orthology. The organism may not use every step.

[Reactions]
* 2,5-Dioxopentanoate => 2-Oxoglutarate. 2,5-Dioxopentanoate + NADP+ + H2O <=> 2-Oxoglutarate + NADPH + H+ (R00264, EC 1.2.1.26). Catalysed by 2,5-dioxopentanoate dehydrogenase: Asphe3_03360.
* D-Arginine => 5-Guanidino-2-oxopentanoate. D-Arginine + Acceptor + H2O <=> 5-Guanidino-2-oxopentanoate + Ammonia + Reduced acceptor (R11018, EC 1.4.99.6). Catalysed by D-arginine dehydrogenase: Asphe3_13200.
* D-Arginine => D-Ornithine. D-Arginine + H2O <=> D-Ornithine + Urea (R02458, EC 3.5.3.10). Catalysed by guanidinobutyrase / D-arginase: Asphe3_08860.
* L-Alanine <=> D-Alanine (R00401, EC 5.1.1.1). Catalysed by alanine racemase: Asphe3_27410.
* D-Alanine => D-Alanyl-D-alanine. ATP + 2 D-Alanine <=> ADP + Orthophosphate + D-Alanyl-D-alanine (R01150, EC 6.3.2.4). Catalysed by D-alanine-D-alanine ligase: Asphe3_23780.
* D-Glutamine => D-Glutamate. D-Glutamine + H2O <=> D-Glutamate + Ammonia (R01579, EC 3.5.1.2). Catalysed by glutaminase: Asphe3_06720; phosphoribosylformylglycinamidine synthase subunit PurQ / glutaminase: Asphe3_05660.
* D-Glutamate => UDP-N-acetylmuramoyl-L-alanyl-D-glutamate. ATP + UDP-N-acetylmuramoyl-L-alanine + D-Glutamate <=> ADP + Orthophosphate + UDP-N-acetylmuramoyl-L-alanyl-D-glutamate (R02783, EC 6.3.2.9). Catalysed by UDP-N-acetylmuramoylalanine--D-glutamate ligase: Asphe3_15500.
* N-Acetyl-D-glutamate <=> N-Acetyl-L-glutamate (R13097, EC 5.1.1.25). Catalysed by L-Ala-D/L-Glu epimerase / N-acetyl-D-glutamate racemase: Asphe3_35100.
* L-Glutamate <=> D-Glutamate (R00260, EC 5.1.1.3). Catalysed by glutamate racemase: Asphe3_24450.
* LL-2,6-Diaminoheptanedioate <=> meso-2,6-Diaminoheptanedioate (R02735, EC 5.1.1.7). Catalysed by diaminopimelate epimerase: Asphe3_14470.
* meso-2,6-Diaminoheptanedioate => L-Lysine. meso-2,6-Diaminoheptanedioate <=> L-Lysine + CO2 (R00451, EC 4.1.1.20). Catalysed by diaminopimelate decarboxylase: Asphe3_24870.

This pathway is D-Amino acid metabolism - Pseudarthrobacter phenanthrenivorans.
KEGG pathway apn00470
Class: Metabolism > Metabolism of other amino acids
